External stimuli response > salinity
Allium sativum, MapMan bin assignment (PLAZA 5.0)

Identifier: 26.6
Parent bin: External stimuli response
Child terms with annotated genes: External stimuli response > salinity > SOS (Salt Overly Sensitive) signalling pathway (13); External stimuli response > salinity > gibberellin-abscisic acid signalling pathways crosstalk (5)

External stimuli response > salinity > SOS (Salt Overly Sensitive) signalling pathway (13):
Asa0G00486, Asa0G01202, Asa2G03678, Asa2G03731, Asa2G05106, Asa2G07154, Asa3G04374, Asa4G03589, Asa4G04166, Asa6G05110, Asa7G03559, Asa7G03560, Asa8G05737

External stimuli response > salinity > gibberellin-abscisic acid signalling pathways crosstalk (5):
Asa2G00237, Asa2G00240, Asa4G02090, Asa6G07138, Asa7G00997
